octanoyl-[acyl-carrier protein] biosynthesis (mitochondria, yeast) in Chordaria linearis
Subsystem of 16bestgem Chordaria linearis, a genome-scale metabolic model of Chordaria linearis. It holds 12 reactions and 23 genes.

reaction | equation | compartment | EC | gene rule | PMID
Acyl-[acyl-carrier-protein]:malonyl-[acyl-carrier-protein] | an acetyl-[acp] + a malonyl-[acp] + H+ -> a soluble [acyl-carrier protein] + an acetoacetyl-[acp] + CO2 | cytosol | - | (C_linearis_contig3_7564_1) or (C_linearis_contig25_6485_1) or (C_linearis_contig25_6445_1) or (C_linearis_contig3_7564_1 and C_linearis_contig25_6485_1 and C_linearis_contig25_6445_1) or (C_linearis_contig3_7564_1 and C_linearis_contig25_6445_1) or (C_linearis_contig45_10890_1 and C_linearis_contig45_10889_1) or (C_linearis_contig68_14081_1) or (C_linearis_contig45_10891_1) or (C_linearis_contig29_7309_1) or (C_linearis_contig3_7565_1) or (C_linearis_contig2_4990_1) | -
acetoacetyl-[acyl-carrier protein] reductase | an acetoacetyl-[acp] + NADPH + H+ -> a (3R)-3-hydroxybutanoyl-[acp] + NADP+ | cytosol | - | (C_linearis_contig75_15067_1) or (C_linearis_contig27_6790_1) or (C_linearis_contig51_11884_1) or (C_linearis_contig28_7260_1) or (C_linearis_contig51_11906_1) or (C_linearis_contig6_13133_1) or (C_linearis_contig75_15067_1 and C_linearis_contig27_6790_1) or (C_linearis_contig45_10961_1 and C_linearis_contig45_10957_1 and C_linearis_contig45_10956_1) or (C_linearis_contig29_7376_1) | -
(3R)-3-hydroxybutanoyl-[acyl-carrier-protein] hydratase | a (3R)-3-hydroxybutanoyl-[acp] -> H2O + a (2E)-but-2-enoyl-[acp] | cytosol | - | C_linearis_contig114_1592_1 | -
crotonyl-[acyl-carrier protein] reductase (NADP) | a (2E)-but-2-enoyl-[acp] + NADPH + H+ -> a butanoyl-[acp] + NADP+ | cytosol | - | (C_linearis_contig25_6332_1) or (C_linearis_contig10_651_1) | -
3-oxo-hexanoyl-[acyl-carrier protein] synthase | a butanoyl-[acp] + a malonyl-[acp] + H+ -> a 3-oxohexanoyl-[acp] + CO2 + a soluble [acyl-carrier protein] | cytosol | - | (C_linearis_contig25_6485_1) or (C_linearis_contig25_6445_1) or (C_linearis_contig3_7564_1) or (C_linearis_contig45_10890_1 and C_linearis_contig45_10889_1) or (C_linearis_contig3_7564_1 and C_linearis_contig25_6485_1 and C_linearis_contig25_6445_1) or (C_linearis_contig3_7564_1 and C_linearis_contig25_6445_1) or (C_linearis_contig68_14081_1) or (C_linearis_contig45_10891_1) or (C_linearis_contig29_7309_1) or (C_linearis_contig3_7565_1) or (C_linearis_contig2_4990_1) | -
3-hydroxyhexanoyl-[acyl-carrier protein] reductase | a 3-oxohexanoyl-[acp] + NADPH + H+ -> a (3R)-3-hydroxyhexanoyl-[acp] + NADP+ | cytosol | - | (C_linearis_contig28_7260_1) or (C_linearis_contig27_6790_1) or (C_linearis_contig75_15067_1) or (C_linearis_contig51_11906_1) or (C_linearis_contig51_11884_1) or (C_linearis_contig75_15067_1 and C_linearis_contig27_6790_1) or (C_linearis_contig45_10961_1 and C_linearis_contig45_10957_1 and C_linearis_contig45_10956_1) or (C_linearis_contig29_7376_1) or (C_linearis_contig6_13133_1) | -
(3R)-3-Hydroxybutanoyl-[acyl-carrier-protein] hydro-lyase | a (3R)-3-hydroxyhexanoyl-[acp] -> a (2E)-hex-2-enoyl-[acp] + H2O | cytosol | - | C_linearis_contig114_1592_1 | -
trans hex-2-enoyl-[acp] reductase | a (2E)-hex-2-enoyl-[acp] + NADPH + H+ -> a hexanoyl-[acp] + NADP+ | cytosol | - | (C_linearis_contig25_6332_1) or (C_linearis_contig10_651_1) | -
3-oxo-octanoyl-[acyl-carrier protein] synthase | a hexanoyl-[acp] + a malonyl-[acp] + H+ -> a 3-oxooctanoyl-[acp] + CO2 + a soluble [acyl-carrier protein] | cytosol | - | (C_linearis_contig3_7564_1 and C_linearis_contig25_6485_1 and C_linearis_contig25_6445_1) or (C_linearis_contig25_6445_1) or (C_linearis_contig3_7564_1) or (C_linearis_contig25_6485_1) or (C_linearis_contig3_7564_1 and C_linearis_contig25_6445_1) or (C_linearis_contig68_14081_1) or (C_linearis_contig45_10891_1) or (C_linearis_contig29_7309_1) or (C_linearis_contig3_7565_1) or (C_linearis_contig2_4990_1) or (C_linearis_contig45_10890_1 and C_linearis_contig45_10889_1) | -
3-oxo-octanoyl-[acyl-carrier protein] reductase | a 3-oxooctanoyl-[acp] + NADPH + H+ -> a (3R)-3-hydroxyoctanoyl-[acp] + NADP+ | cytosol | - | (C_linearis_contig28_7260_1) or (C_linearis_contig27_6790_1) or (C_linearis_contig75_15067_1) or (C_linearis_contig51_11906_1) or (C_linearis_contig51_11884_1) or (C_linearis_contig75_15067_1 and C_linearis_contig27_6790_1) or (C_linearis_contig45_10961_1 and C_linearis_contig45_10957_1 and C_linearis_contig45_10956_1) or (C_linearis_contig29_7376_1) or (C_linearis_contig6_13133_1) | -
(3R)-3-hydroxyoctanoyl-[acyl-carrier protein] hydro-lyase (oct-2-enoyl-[acyl-carrier protein]-forming) | a (3R)-3-hydroxyoctanoyl-[acp] -> a (2E)-oct-2-enoyl-[acp] + H2O | cytosol | - | C_linearis_contig114_1592_1 | -
trans oct-2-enoyl-[acyl-carrier protein] reductase | a (2E)-oct-2-enoyl-[acp] + NADPH + H+ -> an octanoyl-[acp] + NADP+ | cytosol | - | (C_linearis_contig25_6332_1) or (C_linearis_contig10_651_1) | -

Genes: C_linearis_contig3_7564_1, C_linearis_contig25_6485_1, C_linearis_contig25_6445_1, C_linearis_contig45_10890_1, C_linearis_contig45_10889_1, C_linearis_contig68_14081_1, C_linearis_contig45_10891_1, C_linearis_contig29_7309_1, C_linearis_contig3_7565_1, C_linearis_contig2_4990_1, C_linearis_contig114_1592_1, C_linearis_contig75_15067_1, C_linearis_contig27_6790_1, C_linearis_contig51_11884_1, C_linearis_contig28_7260_1, C_linearis_contig51_11906_1, C_linearis_contig6_13133_1, C_linearis_contig45_10961_1, C_linearis_contig45_10957_1, C_linearis_contig45_10956_1, C_linearis_contig29_7376_1, C_linearis_contig25_6332_1, C_linearis_contig10_651_1